Phenylalanine metabolism in Alistipes finegoldii DSM 17242
Subsystem of AGORA2 Alistipes finegoldii DSM 17242, a genome-scale metabolic model of Alistipes finegoldii DSM 17242, version 2.01. It holds 11 reactions and 13 genes.

1. 3-deoxy-D-arabino-heptulosonate 7-phosphate synthetase, EC 4.1.2.15
   D-Erythrose 4-phosphate + H2O + Phosphoenolpyruvate → 2-Dehydro-3-deoxy-D-arabino-heptonate 7-phosphate + phosphate  (cytosol)
   Genes: unknown gene and g.27343.CDS.958 and unknown gene
   MetaNetX MNXR1486

2. 3-dehydroquinate synthase, EC 4.2.3.4
   2-Dehydro-3-deoxy-D-arabino-heptonate 7-phosphate → 3-Dehydroquinate + phosphate  (cytosol)
   Genes: g.27343.CDS.2755
   MetaNetX MNXR1594

3. 3-dehydroquinate dehydratase, irreversible, EC 4.2.1.10
   3-Dehydroquinate → 3-Dehydroshikimate + H2O  (cytosol)
   Genes: g.27343.CDS.481
   MetaNetX MNXR55233

4. shikimate dehydrogenase, EC 1.1.1.25
   3-Dehydroshikimate + H+ + NADPH ⇌ NADP+ + Shikimate  (cytosol)
   Genes: g.27343.CDS.2957
   MetaNetX MNXR55917

5. shikimate kinase, EC 2.7.1.71
   ATP + Shikimate → ADP + H+ + Shikimate 5-phosphate  (cytosol)
   Genes: 679935.3.2801_1.peg
   MetaNetX MNXR4842

6. 3-phosphoshikimate 1-carboxyvinyltransferase, EC 2.5.1.19
   Phosphoenolpyruvate + Shikimate 5-phosphate ⇌ 5-O-(1-Carboxyvinyl)-3-phosphoshikimate + phosphate  (cytosol)
   Genes: 679935.3.180.peg
   MetaNetX MNXR4464

7. chorismate synthase, EC 4.2.3.5
   5-O-(1-Carboxyvinyl)-3-phosphoshikimate → chorismate + phosphate  (cytosol)
   Genes: 679935.3.181_9.peg
   MetaNetX MNXR1160

8. chorismate mutase, EC 5.4.99.5
   chorismate → Prephenate  (cytosol)
   Genes: 679935.3.1117_10.peg
   MetaNetX MNXR1159

9. L-arogenate:2-oxoglutarate aminotransferase, EC 2.6.1.57
   L-Arogenate + Oxaloacetate ⇌ L-aspartate + Prephenate  (cytosol)
   Genes: 679935.3.1983_21.peg or 679935.3.2902_20.peg or 679935.3.2972_16_21.peg or 679935.3.2972_16_21.peg or 679935.3.464_21.peg
   MetaNetX MNXR8691

10. prephenate dehydratase, EC 4.2.1.51
   H+ + Prephenate → CO2 + H2O + keto-phenylpyruvate  (cytosol)
   Genes: 679935.3.1116_13.peg
   MetaNetX MNXR4404

11. Phenylalanine Transaminase, EC 2.6.1.1, 2.6.1.42, 2.6.1.5, 2.6.1.57, 2.6.1.58, 2.6.1.9
   2-Oxoglutarate + L-phenylalanine ⇌ L-glutamate + keto-phenylpyruvate  (cytosol)
   Genes: 679935.3.1983_21.peg or 679935.3.2902_20.peg or 679935.3.2972_16_21.peg or 679935.3.2972_16_21.peg or 679935.3.464_21.peg
   Rhea 25155; KEGG R00694; MetaNetX MNXR102631